Organism: Quercus lobata
Source: MapMan bin assignment (PLAZA 5.0)

Genes assigned to this bin (2):
- LOC115952786 (bZIP transcription factor 17-like)
- LOC115952944 (bZIP transcription factor 17-like)

MapMan bin: Multi-process regulation > UPR (Unfolded Protein Response) signalling > S1P/S2P-bZIP17/28 pathway > transcription factor (bZIP17/28)
Identifier: 27.11.2.3
Parent bin: Multi-process regulation > UPR (Unfolded Protein Response) signalling > S1P/S2P-bZIP17/28 pathway
